Protoporphyrin-IX biosynthesis in Nitrosomonas europaea ATCC 19718

Class: Porphyrin-containing compound metabolism. Proteins placed by automatic annotation (unreviewed entries).

Sub-pathway: coproporphyrinogen-III from 5-aminolevulinate
Step 1 of 4: porphobilinogen synthase (EC 4.2.1.24). Genes: NE2457 (Q82S95)
  2 5-aminolevulinate = porphobilinogen + 2 H2O + H(+) [RHEA:24064]
Step 3 of 4: uroporphyrinogen-III synthase (EC 4.2.1.75). Genes: hemD (NE0591, Q82WS1)
  hydroxymethylbilane = uroporphyrinogen III + H2O [RHEA:18965]

Sub-pathway: protoporphyrin-IX from protoporphyrinogen-IX
Step 1 of 1. Genes: NE1756 (Q82TW3)
  protoporphyrinogen IX + 3 A = protoporphyrin IX + 3 AH2 [RHEA:62000]
